Phospholipid metabolism in Aliidiomarina minuta

Class: Lipid metabolism. Proteins placed by automatic annotation (unreviewed entries).

Member: acyl phosphate:glycerol-3-phosphate acyltransferase (EC 2.3.1.275). Genes: plsY (CWE09_13625, A0A432W184)
  an acyl phosphate + sn-glycerol 3-phosphate = a 1-acyl-sn-glycero-3-phosphate + phosphate [RHEA:34075]
Member: phosphate acyltransferase (EC 2.3.1.274). Genes: plsX (CWE09_02605, A0A432W6E4)
  a fatty acyl-[ACP] + phosphate = an acyl phosphate + holo-[ACP] [RHEA:42292]
